N(7)-methylguanine-tRNA biosynthesis in Mediterraneibacter faecis

Class: tRNA modification. Proteins placed by automatic annotation (unreviewed entries).

Member: tRNA (guanine(46)-N(7))-methyltransferase (EC 2.1.1.33). Genes: trmB (GMD21_13755, A0A844KGY6)
  guanosine(46) in tRNA + S-adenosyl-L-methionine = N(7)-methylguanosine(46) in tRNA + S-adenosyl-L-homocysteine [RHEA:42708]
